Protein biosynthesis > translation initiation > Pre-Initiation Complex (PIC) module > eIF2 Met-tRNA binding factor activity > eIF2-GDP recycling complex (eIF2B) > component eIF2B-gamma
Brassica napus, MapMan bin assignment (PLAZA 5.0)

Identifier: 17.4.1.2.3.3
Parent bin: Protein biosynthesis > translation initiation > Pre-Initiation Complex (PIC) module > eIF2 Met-tRNA binding factor activity > eIF2-GDP recycling complex (eIF2B)

Genes assigned to this bin (4):
A02p05570, A10p20220, BNapus_Darmor_BZH_scaffold_38p02380, C09p56810
